4-aminobutanoate degradation in Alectoria fallacina

Class: Amino-acid degradation. Proteins placed by automatic annotation (unreviewed entries).

Member: succinate-semialdehyde dehydrogenase (NAD(+)) (EC 1.2.1.24); succinate-semialdehyde dehydrogenase [NAD(P)(+)] (EC 1.2.1.16); succinate-semialdehyde dehydrogenase (NADP(+)) (EC 1.2.1.79). Genes: UGA2 (ALECFALPRED_007904, A0A8H3F0K9)
  succinate semialdehyde + NAD(+) + H2O = succinate + NADH + 2 H(+) [RHEA:13217]
  succinate semialdehyde + NADP(+) + H2O = succinate + NADPH + 2 H(+) [RHEA:13213]
